Citrate cycle (TCA cycle) - Mycoplasma iguanae
KEGG pathway migu00020
Organism: Mycoplasma iguanae (Prokaryotes > Bacteria > Mycoplasmatota > Mycoplasma)
Derived from the reference map by orthology, which does not show that the pathway is active here.
Only part of this genome's gene assignments is listed here.
Class: Metabolism > Carbohydrate metabolism

The citrate cycle (TCA cycle, Krebs cycle) is an important aerobic pathway for the final steps of the oxidation of carbohydrates and fatty acids. The cycle starts with acetyl-CoA, the activated form of acetate, derived from glycolysis and pyruvate oxidation for carbohydrates and from beta oxidation of fatty acids. The two-carbon acetyl group in acetyl-CoA is transferred to the four-carbon compound of oxaloacetate to form the six-carbon compound of citrate. In a series of reactions two carbons in citrate are oxidized to CO2 and the reaction pathway supplies NADH for use in the oxidative phosphorylation and other metabolic processes. The pathway also supplies important precursor metabolites including 2-oxoglutarate. At the end of the cycle the remaining four-carbon part is transformed back to oxaloacetate. According to the genome sequence data, many organisms seem to lack genes for the full cycle, but contain genes for specific segments.

Reactions:
  Pyruvate + Thiamin diphosphate => 2-(alpha-Hydroxyethyl)thiamine diphosphate. Pyruvate + Thiamin diphosphate <=> 2-(alpha-Hydroxyethyl)thiamine diphosphate + CO2 (R00014, EC 1.2.4.1). Catalysed by pyruvate dehydrogenase E1 component subunit alpha: pdhA (NV226_02125).
  2-(alpha-Hydroxyethyl)thiamine diphosphate + Enzyme N6-(lipoyl)lysine <=> [Dihydrolipoyllysine-residue acetyltransferase] S-acetyldihydrolipoyllysine + Thiamin diphosphate (R03270, EC 1.2.4.1). Catalysed by pyruvate dehydrogenase E1 component subunit alpha: pdhA.
  [Dihydrolipoyllysine-residue acetyltransferase] S-acetyldihydrolipoyllysine <=> Acetyl-CoA + Enzyme N6-(dihydrolipoyl)lysine. Acetyl-CoA + Enzyme N6-(dihydrolipoyl)lysine <=> CoA + [Dihydrolipoyllysine-residue acetyltransferase] S-acetyldihydrolipoyllysine (R02569, EC 2.3.1.12). Catalysed by pyruvate dehydrogenase E2 component (dihydrolipoyllysine-residue acetyltransferase): NV226_02115.
